Pathway: Lysine degradation - Bacterioplanes sanyensis
KEGG pathway bsan00310
Organism: Bacterioplanes sanyensis (Prokaryotes > Bacteria > other Gammaproteobacteria > Bacterioplanes)
Projected from a reference pathway through KEGG orthologs, so not all of it need apply to this organism.
Class: Metabolism > Amino acid metabolism

[Reactions]
5-Oxopentanoate <=> Glutarate. 5-Oxopentanoate + NAD+ + H2O <=> Glutarate + NADH + H+ (R02401, EC 1.2.1.20). Catalysed by succinate-semialdehyde dehydrogenase / glutarate-semialdehyde dehydrogenase: CHH28_06295, CHH28_13025.
Crotonoyl-CoA => (S)-3-Hydroxybutanoyl-CoA. (S)-3-Hydroxybutanoyl-CoA <=> Crotonoyl-CoA + H2O (R03026, EC 4.2.1.17). Catalysed by 3-hydroxyacyl-CoA dehydrogenase / enoyl-CoA hydratase / 3-hydroxybutyryl-CoA epimerase: CHH28_09885; 3-hydroxyacyl-CoA dehydrogenase / enoyl-CoA hydratase / 3-hydroxybutyryl-CoA epimerase / enoyl-CoA isomerase: CHH28_16105.
(S)-3-Hydroxybutanoyl-CoA <=> Acetoacetyl-CoA. (S)-3-Hydroxybutanoyl-CoA + NAD+ <=> Acetoacetyl-CoA + NADH + H+ (R01975, EC 1.1.1.35). Catalysed by 3-hydroxyacyl-CoA dehydrogenase / enoyl-CoA hydratase / 3-hydroxybutyryl-CoA epimerase: CHH28_09885; 3-hydroxyacyl-CoA dehydrogenase / enoyl-CoA hydratase / 3-hydroxybutyryl-CoA epimerase / enoyl-CoA isomerase: CHH28_16105.
Acetoacetyl-CoA => Acetyl-CoA. 2 Acetyl-CoA <=> CoA + Acetoacetyl-CoA (R00238, EC 2.3.1.9). Catalysed by acetyl-CoA C-acetyltransferase: CHH28_02350, CHH28_07755, CHH28_09880, CHH28_10515, CHH28_16600.
L-Lysine <=> D-Lysine (R00460, EC 5.1.1.10). Catalysed by amino-acid racemase: CHH28_09100.
[Dihydrolipoyllysine-residue succinyltransferase] S-glutaryldihydrolipoyllysine => Glutaryl-CoA. Glutaryl-CoA + Enzyme N6-(dihydrolipoyl)lysine <=> CoA + [Dihydrolipoyllysine-residue succinyltransferase] S-glutaryldihydrolipoyllysine (R02571, EC 2.3.1.61). Catalysed by 2-oxoglutarate dehydrogenase E2 component (dihydrolipoamide succinyltransferase): CHH28_15630.
Enzyme N6-(dihydrolipoyl)lysine => Enzyme N6-(lipoyl)lysine. Enzyme N6-(dihydrolipoyl)lysine + NAD+ <=> Enzyme N6-(lipoyl)lysine + NADH + H+ (R07618, EC 1.8.1.4). Catalysed by dihydrolipoyl dehydrogenase: CHH28_08075, lpdA (CHH28_15625).
4-Trimethylammoniobutanal => 4-Trimethylammoniobutanoate. 4-Trimethylammoniobutanal + NAD+ + H2O <=> 4-Trimethylammoniobutanoate + NADH + H+ (R03283, EC 1.2.1.3). Catalysed by aldehyde dehydrogenase (NAD+): CHH28_00815.
